FMN biosynthesis in Rufibacter immobilis

Class: Cofactor biosynthesis. Proteins placed by automatic annotation (unreviewed entries).

Sub-pathway: FMN from riboflavin (ATP route)
Step 1 of 1: riboflavin kinase (EC 2.7.1.26); FAD synthase (EC 2.7.7.2). Genes: EFA69_18220 (A0A3M9MR86)
  riboflavin + ATP = FMN + ADP + H(+) [RHEA:14357]
  FMN + ATP + H(+) = FAD + diphosphate [RHEA:17237]
